Upstream protein: A6IWB3
Organism: Rattus norvegicus (translated from human by orthology)
Modification: phosphorylation
Evidence: text mining, prediction, high-throughput screens or automatic expansion of pathway diagrams; not curated as such by hand; the effect may be indirect

Proteins and sites reported downstream:
- Stat3: Ser727 [Sparser; PMID 17283176]